Organism: Populus trichocarpa
Source: MapMan bin assignment (PLAZA 5.0)

Genes assigned to this bin (2):
- LOC18101163 (WD40 repeat-containing protein HOS15)
- LOC18099565 (WD40 repeat-containing protein HOS15)

MapMan bin: Chromatin organisation > post-translational histone modification > histone deacetylation > HD1 histone deacetylase family > class-I histone deacetylase activities > HDA9-PWR deacetylation complex > component HOS15
Identifier: 12.3.2.1.1.1.3
Parent bin: Chromatin organisation > post-translational histone modification > histone deacetylation > HD1 histone deacetylase family > class-I histone deacetylase activities > HDA9-PWR deacetylation complex
